# Protein translocation > chloroplast > inner envelope TIC translocation system > co-chaperone (Tic40)

Organism: Solanum tuberosum
Source: MapMan bin assignment (PLAZA 5.0)

Genes assigned to this bin (1):
- PGSC0003DMG400023281

Identifier: 23.1.3.3
Parent bin: Protein translocation > chloroplast > inner envelope TIC translocation system
